Organism: Oryza sativa Kitaake
Source: MapMan bin assignment (PLAZA 5.0)

Cyclin-dependent regulation (78):
OsKitaake05g152700 OsKitaake03g103600 OsKitaake01g369200 OsKitaake12g014600 OsKitaake12g183000 OsKitaake11g010700 OsKitaake02g343200 OsKitaake01g094100 OsKitaake04g177700 OsKitaake08g187700 OsKitaake12g194300 OsKitaake08g155000 OsKitaake05g082800 OsKitaake02g152400 OsKitaake04g226400 OsKitaake06g078300 OsKitaake09g130900 OsKitaake06g093400 OsKitaake12g015100 OsKitaake03g193100 OsKitaake03g037900 OsKitaake03g008500 OsKitaake01g173200 OsKitaake12g102600 OsKitaake10g207900
OsKitaake08g225700 OsKitaake02g269500 OsKitaake03g252800 OsKitaake06g290100 OsKitaake12g102801 OsKitaake03g095500 OsKitaake09g127500 OsKitaake03g079700 OsKitaake09g155700 OsKitaake02g236400 OsKitaake02g060300 OsKitaake09g083200 OsKitaake03g031200 OsKitaake05g147900 OsKitaake11g038400 OsKitaake11g244000 OsKitaake07g233300 OsKitaake03g395200 OsKitaake02g025733 OsKitaake01g433600 OsKitaake10g129100 OsKitaake12g137900 OsKitaake09g152900 OsKitaake06g081000 OsKitaake06g142200
OsKitaake08g212500 OsKitaake05g149600 OsKitaake02g020800 OsKitaake01g128200 OsKitaake01g478700 OsKitaake01g093900 OsKitaake06g240200 OsKitaake03g009400 OsKitaake12g190300 OsKitaake04g213000 OsKitaake11g196500 OsKitaake03g330900 OsKitaake03g015700 OsKitaake10g180600 OsKitaake04g272400 OsKitaake08g174700 OsKitaake05g196700 OsKitaake10g194000 OsKitaake02g027600 OsKitaake03g257400 OsKitaake09g006000 OsKitaake02g018700 OsKitaake04g217900 OsKitaake01g396600 OsKitaake07g186100
OsKitaake02g152100 OsKitaake03g203900 OsKitaake12g130400

Regulation (24):
OsKitaake02g121700, OsKitaake03g266800, OsKitaake11g153200, OsKitaake04g015100, OsKitaake01g227900, OsKitaake10g112300, OsKitaake06g098700, OsKitaake09g188600, OsKitaake03g041900, OsKitaake03g264700, OsKitaake02g028900, OsKitaake06g141600, OsKitaake01g067400, OsKitaake08g229400, OsKitaake04g122900, OsKitaake08g131000, OsKitaake02g327800, OsKitaake01g278800, OsKitaake02g197600, OsKitaake01g333700, OsKitaake12g044400, OsKitaake12g201600, OsKitaake08g133200, OsKitaake04g005900

MapMan bin: Cell cycle organisation > cell cycle control
Identifier: 13.1
Parent bin: Cell cycle organisation
Child terms with annotated genes: Cell cycle organisation > cell cycle control > cyclin-dependent regulation (78); Cell cycle organisation > cell cycle control > regulation (24)
